Pyrroloquinoline quinone biosynthesis in Xanthomonas campestris pv. campestris str. B100

Class: Cofactor biosynthesis. Proteins placed by automatic annotation (unreviewed entries).

Other members. Genes: pqqA (XCCB100_1216, B0RQ29)
